Alternate Carbon Metabolism in Coxiella endosymbiont of Amblyomma americanum
Subsystem of EMBL GEMs Coxiella endosymbiont of Amblyomma americanum, a genome-scale metabolic model of Coxiella endosymbiont of Amblyomma americanum. It holds 4 reactions and 3 genes.
The model file names no subsystems; reactions are grouped by the subsystem or pathway that their identifiers have in BiGG, VMH, KEGG or MetaCyc, so a group may be only a fragment of its pathway.

1. Arabinose-5-phosphate isomerase (A5PISO), EC 5.3.1.13
   D-Ribulose 5-phosphate <-> D-Arabinose 5-phosphate  (cytosol)
   Genes: WP_039669891.1

2. Glycerol-3-phosphate dehydrogenase (NADP) (G3PD2), EC 1.1.1.94
   Glycerol 3-phosphate + NADP+ <-> Dihydroxyacetone phosphate + H+ + NADPH  (cytosol)
   Genes: WP_039669812.1

3. 2-methylcitrate dehydratase (MCITD), EC 4.2.1.79
   2-Methylcitrate -> Cis-2-Methylaconitate + H2O  (cytosol)

4. 2-methylisocitrate dehydratase (MICITDr), EC 4.2.1.99
   Cis-2-Methylaconitate + H2O <-> Methylisocitrate  (cytosol)
   Genes: WP_039669783.1

Genes: WP_039669891.1, WP_039669812.1, WP_039669783.1